Organism: Eleftheria terrae P9846-PB, genome GCF_030419005.1 (Betaproteobacteria); 16 of 25 orthologous groups of one pathway present.

- TssA, Type VI secretion system cap component TssA/VasJ/EvfE, contains ImpA_N domain (COG3515): N7L95_RS05210 (WP_301258759.1, 338 aa), N7L95_RS23785 (WP_301257714.1, 356 aa), N7L95_RS26675 (WP_301260660.1, 344 aa)
- TssB, Type VI secretion system sheath component TssB/VipA/Hcp2 (COG3516): N7L95_RS05205 (WP_301258758.1, 170 aa), N7L95_RS23850 (WP_301257727.1, 174 aa), N7L95_RS26600 (WP_301260645.1, 592 aa), N7L95_RS26670 (WP_301260659.1, 166 aa)
- TssC, Type VI secretion system sheath component TssC/VipB (COG3517): N7L95_RS05200 (WP_301258757.1, 497 aa), N7L95_RS23855 (WP_301257728.1, 496 aa), N7L95_RS26600 (WP_301260645.1, 592 aa), N7L95_RS26665 (WP_301260658.1, 496 aa)
- TssD, Type VI secretion system tube protein TssD/Hcp (COG3157): N7L95_RS05190 (WP_301258755.1, 160 aa), N7L95_RS05195 (WP_301258756.1, 160 aa), N7L95_RS23860 (WP_301257729.1, 179 aa), N7L95_RS26645 (WP_301260654.1, 200 aa), N7L95_RS26650 (WP_301260655.1, 170 aa), N7L95_RS26655 (WP_301260656.1, 176 aa), N7L95_RS26660 (WP_301260657.1, 178 aa)
- TssE, Type VI secretion system baseplate component TssE (COG3518): N7L95_RS05180 (WP_301258753.1, 168 aa), N7L95_RS23865 (WP_301257730.1, 162 aa), N7L95_RS26640 (WP_301260653.1, 184 aa)
- TssF, Type VI secretion system baseplate component TssF/VasA (COG3519): N7L95_RS05175 (WP_301258752.1, 624 aa), N7L95_RS23870 (WP_301257731.1, 618 aa), N7L95_RS26635 (WP_301260652.1, 617 aa)
- TssG, Type VI secretion system baseplate component TssG (COG3520): N7L95_RS05170 (WP_301258751.1, 391 aa), N7L95_RS23875 (WP_301257732.1, 372 aa), N7L95_RS26630 (WP_301260651.1, 409 aa)
- TssI, Type VI secretion system spike component VgrG/TssI (COG3501): N7L95_RS02530 (WP_301258237.1, 747 aa), N7L95_RS05145 (WP_301260075.1, 456 aa), N7L95_RS10060 (WP_301259686.1, 973 aa), N7L95_RS10740 (WP_301259817.1, 694 aa), N7L95_RS13455 (WP_301255758.1, 927 aa), N7L95_RS13840 (WP_301255830.1, 923 aa), N7L95_RS26625 (WP_301260650.1, 701 aa), N7L95_RS29525 (WP_301261172.1, 1015 aa)
- TssJ, Type VI secretion system outer membrane lipoprotein TssJ/VasD/EvfM/SciN (COG3521): N7L95_RS05215 (WP_301258760.1, 158 aa), N7L95_RS23840 (WP_301257725.1, 212 aa)
- TssK, Type VI secretion system baseplate component TssK/ImpJ/VasE (COG3522): N7L95_RS05220 (WP_301258761.1, 446 aa), N7L95_RS23835 (WP_301257724.1, 449 aa), N7L95_RS26605 (WP_301260646.1, 445 aa)
- TssL, Type VI secretion system membrane component TssL/VasF/DotU (COG3455): N7L95_RS05225 (WP_301258762.1, 432 aa), N7L95_RS23830 (WP_301257723.1, 262 aa)
- TssM, Type VI secretion system membrane component TssM/ImcF/VasK (COG3523): N7L95_RS05230 (WP_301258763.1, 1206 aa), N7L95_RS23810 (WP_301257719.1, 1276 aa)
- Fha1, Type VI secretion system component, contains N-terminal FHA domain (COG3456): N7L95_RS03840 (WP_301258500.1, 8446 aa), N7L95_RS05110 (WP_301258741.1, 672 aa)
- PAAR, Type VI secretion system tip component, contains N-terminal Pro-Ala-Ala-Arg (PAAR) domain (COG4104): N7L95_RS02545 (WP_301258240.1, 1477 aa), N7L95_RS02555 (WP_301258242.1, 1459 aa), N7L95_RS09225 (WP_301259524.1, 89 aa), N7L95_RS13440 (WP_301255755.1, 88 aa), N7L95_RS13825 (WP_301255827.1, 88 aa), N7L95_RS23815 (WP_301257720.1, 119 aa)
- TagF, Type VI secretion system regulator TagF/ImpM/SciT (COG3913): N7L95_RS05235 (WP_301258764.1, 240 aa), N7L95_RS23805 (WP_301257718.1, 328 aa)
- TagJ, Type VI secretion system component TagJ/ImpE (COG4455): N7L95_RS05185 (WP_301258754.1, 277 aa)
Not found in this genome: TssN (COG6047), TssO (COG6048), TagO (COG6040), Tai4 (COG6045), Tsi6 (COG6042), Tsi6 (COG6043), TsiV (COG6046), Tae4 (COG6044), VasL (COG6041)

Pathway or system: Type VI secretion system.
